# Polycomb repressive complex - Cryptococcus decagattii
KEGG pathway cdec03083
Organism: Cryptococcus decagattii (Eukaryotes > Fungi > Basidiomycetes > Tremellomycetes)
Projected from a reference pathway through KEGG orthologs, so not all of it need apply to this organism.
Class: Genetic Information Processing > Chromosome

[Genes]
IAS62_001597 (89988372): S-phase kinase-associated protein 1 [K03094]
IAS62_004488 (89991260): casein kinase II subunit beta [K03115]
IAS62_005434 (89992204): casein kinase II subunit beta [K03115]
IAS62_000675 (89987451): histone deacetylase 1/2 [K06067; EC 3.5.1.98]
IAS62_001337 (89988112): histone deacetylase 1/2 [K06067; EC 3.5.1.98]
IAS62_004017 (89990789): histone deacetylase 1/2 [K06067; EC 3.5.1.98]
IAS62_005386 (89992156): histone deacetylase 1/2 [K06067; EC 3.5.1.98]
IAS62_004012 (89990784): ubiquitin-conjugating enzyme E2 D [K06689; EC 2.3.2.23]
IAS62_002618 (89989391): F-box and leucine-rich repeat protein 10/11 [K10276; EC 1.14.11.27]
IAS62_002855 (89989628): histone-binding protein RBBP4 [K10752]
IAS62_004524 (89991296): polycomb protein EED [K11462]
IAS62_003881 (89990653): DDB1- and CUL4-associated factor 7 [K11805]
IAS62_005463 (89992233): ubiquitin carboxyl-terminal hydrolase 7 [K11838; EC 3.4.19.12]
IAS62_000444 (89987220): pre-rRNA-processing protein IPI1 [K14827]
IAS62_000521 (89987297): COMPASS component SWD3 [K14963]
